Organism: Enterobacillus tribolii. Proteins placed by automatic annotation (unreviewed entries).

Sub-pathway: XMP from IMP
Step 1 of 1: IMP dehydrogenase (EC 1.1.1.205). Genes: guaB (C8D90_10651, A0A370QNB6)
  IMP + NAD(+) + H2O = XMP + NADH + H(+) [RHEA:11708]

Pathway: XMP biosynthesis via de novo pathway (purine metabolism) in Enterobacillus tribolii.
